MapMan bin: Solute transport > primary active transport > ABC superfamily > ABC2 family
Species: Ananas comosus
Database: MapMan bin assignment (PLAZA 5.0)
Identifier: 24.1.3.2
Parent bin: Solute transport > primary active transport > ABC superfamily
Child terms with annotated genes: Solute transport > primary active transport > ABC superfamily > ABC2 family > subfamily ABCA transporter (5); Solute transport > primary active transport > ABC superfamily > ABC2 family > subfamily ABCG transporter (33)

Solute transport > primary active transport > ABC superfamily > ABC2 family > subfamily ABCA transporter (5):
- Aco006844
- Aco006845
- Aco007263
- Aco014363
- Aco028137

Solute transport > primary active transport > ABC superfamily > ABC2 family > subfamily ABCG transporter (33):
Aco005449, Aco005451, Aco006143, Aco009154, Aco009786, Aco009791, Aco010996, Aco013155, Aco015172, Aco019952, Aco021246, Aco021666, Aco023493, Aco023619, Aco027149, Aco030876, LOC109706905, LOC109708243, LOC109708745, LOC109710409, LOC109711079, LOC109712478, LOC109712525, LOC109713950, LOC109714489,
LOC109719342, LOC109720908, LOC109721963, LOC109722313, LOC109724389, LOC109727054, LOC109727775, LOC109728223
